Lipoic acid metabolism - Flavisolibacter ginsenosidimutans
KEGG pathway fgg00785
Organism: Flavisolibacter ginsenosidimutans (Prokaryotes > Bacteria > Bacteroidota > Flavisolibacter)
Genes are placed on KEGG's reference pathway by orthology. The organism may not use every step.
Class: Metabolism > Metabolism of cofactors and vitamins

## Pyruvate oxidation, pyruvate => acetyl-CoA (module M00307, complete in this genome)
Step 1: Pyruvate + Thiamin diphosphate => 2-(alpha-Hydroxyethyl)thiamine diphosphate. Pyruvate + Thiamin diphosphate <=> 2-(alpha-Hydroxyethyl)thiamine diphosphate + CO2 (R00014, EC 1.2.4.1). Catalysed by pyruvate dehydrogenase E1 component subunit alpha: pdhA (FSB75_03230); pyruvate dehydrogenase E1 component subunit beta: FSB75_04155.
Step 2: 2-(alpha-Hydroxyethyl)thiamine diphosphate + Enzyme N6-(lipoyl)lysine <=> [Dihydrolipoyllysine-residue acetyltransferase] S-acetyldihydrolipoyllysine + Thiamin diphosphate (R03270, EC 1.2.4.1). Catalysed by pyruvate dehydrogenase E1 component subunit alpha: pdhA; pyruvate dehydrogenase E1 component subunit beta: FSB75_04155.
Step 3: [Dihydrolipoyllysine-residue acetyltransferase] S-acetyldihydrolipoyllysine => Acetyl-CoA + Enzyme N6-(dihydrolipoyl)lysine. Acetyl-CoA + Enzyme N6-(dihydrolipoyl)lysine <=> CoA + [Dihydrolipoyllysine-residue acetyltransferase] S-acetyldihydrolipoyllysine (R02569, EC 2.3.1.12). Catalysed by pyruvate dehydrogenase E2 component (dihydrolipoyllysine-residue acetyltransferase): FSB75_08130.
- Alternative to steps 1-3: Pyruvate => Acetyl-CoA. Pyruvate + CoA + NAD+ <=> Acetyl-CoA + CO2 + NADH + H+ (R00209, EC 1.2.1.104). Catalysed by pyruvate dehydrogenase E1 component subunit alpha: pdhA; pyruvate dehydrogenase E1 component subunit beta: FSB75_04155; dihydrolipoyl dehydrogenase: lpdA (FSB75_04645); pyruvate dehydrogenase E2 component (dihydrolipoyllysine-residue acetyltransferase): FSB75_08130.
Step 4: Enzyme N6-(dihydrolipoyl)lysine <=> Enzyme N6-(lipoyl)lysine. Enzyme N6-(dihydrolipoyl)lysine + NAD+ <=> Enzyme N6-(lipoyl)lysine + NADH + H+ (R07618, EC 1.8.1.4). Catalysed by dihydrolipoyl dehydrogenase: lpdA.

## Lipoic acid biosynthesis, plants and bacteria, octanoyl-ACP => dihydrolipoyl-E2/H (module M00881, complete in this genome)
Step 1: Octanoyl-[acp] => [Lipoyl-carrier protein E2]-N6-octanoyl-L-lysine. Octanoyl-[acp] + Lipoyl-carrier protein E2 <=> [Lipoyl-carrier protein E2]-N6-octanoyl-L-lysine + Acyl-carrier protein (R12427, EC 2.3.1.181). Catalysed by lipoyl(octanoyl) transferase: lipB (FSB75_20680).
Step 2: [Lipoyl-carrier protein E2]-N6-octanoyl-L-lysine => Enzyme N6-(dihydrolipoyl)lysine. [Lipoyl-carrier protein E2]-N6-octanoyl-L-lysine + [Fe-S] cluster scaffold protein carrying a [4Fe-4S]2+ cluster + 2 S-Adenosyl-L-methionine + 2 Reduced [2Fe-2S] ferredoxin + 8 H+ <=> Enzyme N6-(dihydrolipoyl)lysine + [Fe-S] cluster scaffold protein + 2 Hydrogen sulfide + 4 Fe2+ + 2 L-Methionine + 2 5'-Deoxyadenosine + 2 Oxidized [2Fe-2S] ferredoxin (R12423, EC 2.8.1.8). Catalysed by lipoyl synthase: lipA (FSB75_03635).
Step 3: From the substrate of step 1: Octanoyl-[acp] => [Glycine cleavage system H]-N6-octanoyl-L-lysine. Octanoyl-[acp] + Glycine cleavage system H <=> [Glycine cleavage system H]-N6-octanoyl-L-lysine + Acyl-carrier protein (R12428, EC 2.3.1.181). Catalysed by lipoyl(octanoyl) transferase: lipB.
Step 4: [Glycine cleavage system H]-N6-octanoyl-L-lysine => Dihydrolipoylprotein. [Glycine cleavage system H]-N6-octanoyl-L-lysine + [Fe-S] cluster scaffold protein carrying a [4Fe-4S]2+ cluster + 2 S-Adenosyl-L-methionine + 2 Reduced [2Fe-2S] ferredoxin + 8 H+ <=> Dihydrolipoylprotein + [Fe-S] cluster scaffold protein + 2 Hydrogen sulfide + 4 Fe2+ + 2 L-Methionine + 2 5'-Deoxyadenosine + 2 Oxidized [2Fe-2S] ferredoxin (R12424, EC 2.8.1.8). Catalysed by lipoyl synthase: lipA.

## Glycine cleavage system (module M00621, complete in this genome)
Step 1: Glycine + Lipoylprotein <=> [Protein]-S8-aminomethyldihydrolipoyllysine + CO2 (R03425, EC 1.4.4.2). Catalysed by glycine cleavage system P protein (glycine dehydrogenase): gcvP (FSB75_08785).
Step 2: [Protein]-S8-aminomethyldihydrolipoyllysine + Tetrahydrofolate <=> Dihydrolipoylprotein + 5,10-Methylenetetrahydrofolate + Ammonia (R04125, EC 2.1.2.10). Catalysed by glycine cleavage system T protein (aminomethyltransferase): gcvT (FSB75_16360).
Step 3: Dihydrolipoylprotein <=> Lipoylprotein. Dihydrolipoylprotein + NAD+ <=> Lipoylprotein + NADH + H+ (R03815, EC 1.8.1.4). Catalysed by dihydrolipoyl dehydrogenase: lpdA.
Step 4: From the substrate of step 2: Glycine + Tetrahydrofolate => Ammonia + 5,10-Methylenetetrahydrofolate. Glycine + Tetrahydrofolate + NAD+ <=> 5,10-Methylenetetrahydrofolate + Ammonia + CO2 + NADH + H+ (R01221, EC 1.4.1.27). Catalysed by glycine cleavage system P protein (glycine dehydrogenase): gcvP; dihydrolipoyl dehydrogenase: lpdA; glycine cleavage system T protein (aminomethyltransferase): gcvT; glycine cleavage system H protein: gcvH (FSB75_14225).

## Further reactions
- 2-Oxoglutarate + Thiamin diphosphate => 3-Carboxy-1-hydroxypropyl-ThPP. 2-Oxoglutarate + Thiamin diphosphate <=> 3-Carboxy-1-hydroxypropyl-ThPP + CO2 (R00621, EC 1.2.4.2). Catalysed by 2-oxoglutarate dehydrogenase E1 component: FSB75_07665.
- 3-Carboxy-1-hydroxypropyl-ThPP + Enzyme N6-(lipoyl)lysine <=> [Dihydrolipoyllysine-residue succinyltransferase] S-succinyldihydrolipoyllysine + Thiamin diphosphate (R03316, EC 1.2.4.2). Catalysed by 2-oxoglutarate dehydrogenase E1 component: FSB75_07665.
- Links Thiamin diphosphate + 3-Methyl-2-oxobutanoic acid and 2-Methyl-1-hydroxypropyl-ThPP. 3-Methyl-2-oxobutanoic acid + Thiamin diphosphate <=> 2-Methyl-1-hydroxypropyl-ThPP + CO2 (R07599, EC 1.2.4.4). Catalysed by 2-oxoisovalerate dehydrogenase E1 component: FSB75_13440, FSB75_16295.
- Links 2-Methyl-1-hydroxypropyl-ThPP + Enzyme N6-(lipoyl)lysine and Thiamin diphosphate + [Dihydrolipoyllysine-residue (2-methylpropanoyl)transferase] S-(2-methylpropanoyl)dihydrolipoyllysine. 2-Methyl-1-hydroxypropyl-ThPP + Enzyme N6-(lipoyl)lysine <=> [Dihydrolipoyllysine-residue (2-methylpropanoyl)transferase] S-(2-methylpropanoyl)dihydrolipoyllysine + Thiamin diphosphate (R07600, EC 1.2.4.4). Catalysed by 2-oxoisovalerate dehydrogenase E1 component: FSB75_13440, FSB75_16295.
- Links Thiamin diphosphate + 4-Methyl-2-oxopentanoate and 3-Methyl-1-hydroxybutyl-ThPP. 4-Methyl-2-oxopentanoate + Thiamin diphosphate <=> 3-Methyl-1-hydroxybutyl-ThPP + CO2 (R07601, EC 1.2.4.4). Catalysed by 2-oxoisovalerate dehydrogenase E1 component: FSB75_13440, FSB75_16295.
- Links 3-Methyl-1-hydroxybutyl-ThPP + Enzyme N6-(lipoyl)lysine and Thiamin diphosphate + [Dihydrolipoyllysine-residue (2-methylpropanoyl)transferase] S-(3-methylbutanoyl)dihydrolipoyllysine. 3-Methyl-1-hydroxybutyl-ThPP + Enzyme N6-(lipoyl)lysine <=> [Dihydrolipoyllysine-residue (2-methylpropanoyl)transferase] S-(3-methylbutanoyl)dihydrolipoyllysine + Thiamin diphosphate (R07602, EC 1.2.4.4). Catalysed by 2-oxoisovalerate dehydrogenase E1 component: FSB75_13440, FSB75_16295.
- Links Thiamin diphosphate + (S)-3-Methyl-2-oxopentanoic acid and 2-Methyl-1-hydroxybutyl-ThPP. (S)-3-Methyl-2-oxopentanoic acid + Thiamin diphosphate <=> 2-Methyl-1-hydroxybutyl-ThPP + CO2 (R07603, EC 1.2.4.4). Catalysed by 2-oxoisovalerate dehydrogenase E1 component: FSB75_13440, FSB75_16295.
- Links 2-Methyl-1-hydroxybutyl-ThPP + Enzyme N6-(lipoyl)lysine and Thiamin diphosphate + [Dihydrolipoyllysine-residue (2-methylpropanoyl)transferase] S-(2-methylbutanoyl)dihydrolipoyllysine. 2-Methyl-1-hydroxybutyl-ThPP + Enzyme N6-(lipoyl)lysine <=> [Dihydrolipoyllysine-residue (2-methylpropanoyl)transferase] S-(2-methylbutanoyl)dihydrolipoyllysine + Thiamin diphosphate (R07604, EC 1.2.4.4). Catalysed by 2-oxoisovalerate dehydrogenase E1 component: FSB75_13440, FSB75_16295.
- [Dihydrolipoyllysine-residue succinyltransferase] S-glutaryldihydrolipoyllysine => Enzyme N6-(dihydrolipoyl)lysine + Glutaryl-CoA. Glutaryl-CoA + Enzyme N6-(dihydrolipoyl)lysine <=> CoA + [Dihydrolipoyllysine-residue succinyltransferase] S-glutaryldihydrolipoyllysine (R02571, EC 2.3.1.61). Catalysed by 2-oxoglutarate dehydrogenase E2 component (dihydrolipoamide succinyltransferase): FSB75_01665, odhB (FSB75_07660).
- [Dihydrolipoyllysine-residue succinyltransferase] S-succinyldihydrolipoyllysine => Succinyl-CoA + Enzyme N6-(dihydrolipoyl)lysine. Succinyl-CoA + Enzyme N6-(dihydrolipoyl)lysine <=> CoA + [Dihydrolipoyllysine-residue succinyltransferase] S-succinyldihydrolipoyllysine (R02570, EC 2.3.1.61). Catalysed by 2-oxoglutarate dehydrogenase E2 component (dihydrolipoamide succinyltransferase): FSB75_01665, odhB.

## Modules complete in this genome
- Glycine cleavage system (M00621)
- Pyruvate oxidation, pyruvate => acetyl-CoA (M00307)
- Lipoic acid biosynthesis, plants and bacteria, octanoyl-ACP => dihydrolipoyl-E2/H (M00881)
